A KEGG organism pathway
Organism: Kluyvera genomosp. 3 (Prokaryotes > Bacteria > Enterobacteria > Kluyvera)
Derived from the reference map by orthology, which does not show that the pathway is active here.
Only part of this genome's gene assignments is listed here.

[Reaction sequence 1]
(1) L-Aspartate => 4-Phospho-L-aspartate. ATP + L-Aspartate <=> ADP + 4-Phospho-L-aspartate (R00480, EC 2.7.2.4). Catalysed by aspartate kinase: lysC (GY169_10425), lysC (GY169_22050); bifunctional aspartokinase / homoserine dehydrogenase 1: thrA (GY169_20110); bifunctional aspartokinase / homoserine dehydrogenase 2: GY169_22945.
(2) 4-Phospho-L-aspartate => L-Aspartate 4-semialdehyde. L-Aspartate 4-semialdehyde + Orthophosphate + NADP+ <=> 4-Phospho-L-aspartate + NADPH + H+ (R02291, EC 1.2.1.11). Catalysed by aspartate-semialdehyde dehydrogenase: asd (GY169_02005), asd (GY169_11990).
(3) L-Aspartate 4-semialdehyde <=> L-Homoserine. L-Homoserine + NAD+ <=> L-Aspartate 4-semialdehyde + NADH + H+ (R01773, EC 1.1.1.3). Catalysed by bifunctional aspartokinase / homoserine dehydrogenase 1: thrA; bifunctional aspartokinase / homoserine dehydrogenase 2: GY169_22945. Alternatively: L-Homoserine + NADP+ <=> L-Aspartate 4-semialdehyde + NADPH + H+ (R01775, EC 1.1.1.3). Catalysed by bifunctional aspartokinase / homoserine dehydrogenase 1: thrA; bifunctional aspartokinase / homoserine dehydrogenase 2: GY169_22945.
(4) L-Homoserine => O-Phospho-L-homoserine. ATP + L-Homoserine <=> ADP + O-Phospho-L-homoserine (R01771, EC 2.7.1.39). Catalysed by homoserine kinase: thrB (GY169_20105).
(5) O-Phospho-L-homoserine => L-Threonine. O-Phospho-L-homoserine + H2O <=> L-Threonine + Orthophosphate (R01466, EC 4.2.3.1). Catalysed by threonine synthase: thrC (GY169_20100).

[Reaction sequence 2]
(1) 3-Phospho-D-glycerate <=> 3-Phosphonooxypyruvate. 3-Phospho-D-glycerate + NAD+ <=> 3-Phosphonooxypyruvate + NADH + H+ (R01513, EC 1.1.1.95). Catalysed by D-3-phosphoglycerate dehydrogenase / 2-oxoglutarate reductase: serA (GY169_04210).
(2) 3-Phosphonooxypyruvate <=> O-Phospho-L-serine. O-Phospho-L-serine + 2-Oxoglutarate <=> 3-Phosphonooxypyruvate + L-Glutamate (R04173, EC 2.6.1.52). Catalysed by phosphoserine aminotransferase: serC (GY169_15710).
(3) O-Phospho-L-serine => L-Serine. O-Phospho-L-serine + H2O <=> L-Serine + Orthophosphate (R00582, EC 3.1.3.3). Catalysed by phosphoserine phosphatase: serB (GY169_20230).

[Reaction sequence 3]
(1) Glycine + Lipoylprotein <=> [Protein]-S8-aminomethyldihydrolipoyllysine + CO2 (R03425, EC 1.4.4.2). Catalysed by glycine cleavage system P protein (glycine dehydrogenase): gcvP (GY169_04260).
(2) [Protein]-S8-aminomethyldihydrolipoyllysine + Tetrahydrofolate <=> Dihydrolipoylprotein + 5,10-Methylenetetrahydrofolate + Ammonia (R04125, EC 2.1.2.10). Catalysed by glycine cleavage system T protein (aminomethyltransferase): gcvT (GY169_04250).
(3) Dihydrolipoylprotein => Lipoylprotein. Dihydrolipoylprotein + NAD+ <=> Lipoylprotein + NADH + H+ (R03815, EC 1.8.1.4). Catalysed by dihydrolipoyl dehydrogenase: lpdA (GY169_19425).
(4) From the substrate of step 2: Glycine + Tetrahydrofolate => Ammonia + 5,10-Methylenetetrahydrofolate. Glycine + Tetrahydrofolate + NAD+ <=> 5,10-Methylenetetrahydrofolate + Ammonia + CO2 + NADH + H+ (R01221, EC 1.4.1.27). Catalysed by glycine cleavage system P protein (glycine dehydrogenase): gcvP; dihydrolipoyl dehydrogenase: lpdA; glycine cleavage system T protein (aminomethyltransferase): gcvT; glycine cleavage system H protein: gcvH (GY169_04255).

[Reaction sequence 4]
(1) L-Serine + L-Homocysteine => L-Cystathionine. L-Serine + L-Homocysteine <=> L-Cystathionine + H2O (R01290, EC 4.2.1.22). Catalysed by cystathionine beta-synthase: GY169_03935.
(2) L-Cystathionine <=> L-Cysteine. L-Cystathionine + H2O <=> L-Cysteine + Ammonia + 2-Oxobutanoate (R01001, EC 4.4.1.1). Catalysed by cystathionine gamma-lyase: GY169_03940.

[Further reactions]
L-Aspartate 4-semialdehyde => L-2,4-Diaminobutanoate. L-Glutamate + L-Aspartate 4-semialdehyde <=> 2-Oxoglutarate + L-2,4-Diaminobutanoate (R06977, EC 2.6.1.76). Catalysed by diaminobutyrate-2-oxoglutarate transaminase: GY169_10430.
Glycine <=> L-Serine. 5,10-Methylenetetrahydrofolate + Glycine + H2O <=> Tetrahydrofolate + L-Serine (R00945, EC 2.1.2.1). Catalysed by glycine hydroxymethyltransferase: GY169_05915.
L-Serine => Pyruvate. L-Serine <=> Pyruvate + Ammonia (R00220, EC 4.3.1.17, 4.3.1.19). Catalysed by L-serine dehydratase: GY169_04910, sdaA (GY169_09680); threonine dehydratase: ilvA (GY169_22750).
L-2,4-Diaminobutanoate => 1,3-Diaminopropane. L-2,4-Diaminobutanoate <=> 1,3-Diaminopropane + CO2 (R07650, EC 4.1.1.86). Catalysed by L-2,4-diaminobutyrate decarboxylase: GY169_10435.
L-Threonine <=> Glycine. L-Threonine <=> Glycine + Acetaldehyde (R00751, EC 4.1.2.48). Catalysed by threonine aldolase: ltaE (GY169_15955).
Glycine <=> L-2-Amino-3-oxobutanoic acid. Acetyl-CoA + Glycine <=> CoA + L-2-Amino-3-oxobutanoic acid (R00371, EC 2.3.1.29). Catalysed by glycine C-acetyltransferase: kbl (GY169_01195).
Aminoacetone => Methylglyoxal. Aminoacetone + H2O + Oxygen <=> Methylglyoxal + Ammonia + Hydrogen peroxide (R02529, EC 1.4.3.21). Catalysed by primary-amine oxidase: tynA (GY169_11985).
Glycine <=> L-Allothreonine. L-Allothreonine <=> Glycine + Acetaldehyde (R06171, EC 4.1.2.48). Catalysed by threonine aldolase: ltaE.
L-Allothreonine => L-2-Amino-3-oxobutanoic acid. L-Allothreonine + NADP+ <=> L-2-Amino-3-oxobutanoic acid + NADPH + H+ (R10851, EC 1.1.1.381). Catalysed by 3-hydroxy acid dehydrogenase / malonic semialdehyde reductase: ydfG (GY169_11315).
L-Threonine => 2-Oxobutanoate. L-Threonine <=> 2-Oxobutanoate + Ammonia (R00996, EC 4.3.1.19). Catalysed by threonine dehydratase: ilvA.
L-Threonine => L-2-Amino-3-oxobutanoic acid. L-Threonine + NAD+ <=> L-2-Amino-3-oxobutanoic acid + NADH + H+ (R01465, EC 1.1.1.103). Catalysed by threonine 3-dehydrogenase: tdh (GY169_01200).
L-Serine <=> D-Serine (R00589, EC 5.1.1.10). Catalysed by amino-acid racemase: GY169_04620.
D-Serine <=> Pyruvate. D-Serine <=> Pyruvate + Ammonia (R00221, EC 4.3.1.18). Catalysed by D-serine dehydratase: dsdA (GY169_00405).
L-Serine => L-Cysteine. L-Serine + Hydrogen sulfide <=> L-Cysteine + H2O (R00891, EC 4.2.1.22). Catalysed by cystathionine beta-synthase: GY169_03935.
L-Serine => Phosphatidylserine. CDP-diacylglycerol + L-Serine <=> CMP + Phosphatidylserine (R01800, EC 2.7.8.8). Catalysed by CDP-diacylglycerol---serine O-phosphatidyltransferase: pssA (GY169_05705).
L-Serine => L-Tryptophan. L-Serine + Indoleglycerol phosphate <=> L-Tryptophan + D-Glyceraldehyde 3-phosphate + H2O (R02722, EC 4.2.1.20). Catalysed by tryptophan synthase alpha chain: trpA (GY169_13570); tryptophan synthase beta chain: trpB (GY169_13565).
D-Glycerate <=> Hydroxypyruvate. D-Glycerate + NAD+ <=> Hydroxypyruvate + NADH + H+ (R01388, EC 1.1.1.81). Catalysed by glyoxylate/hydroxypyruvate/2-ketogluconate reductase: ghrB (GY169_01485); glyoxylate/hydroxypyruvate reductase: ghrA (GY169_14890).
D-Glycerate <=> Hydroxypyruvate. D-Glycerate + NADP+ <=> Hydroxypyruvate + NADPH + H+ (R01392, EC 1.1.1.79, 1.1.1.81). Catalysed by glyoxylate/hydroxypyruvate/2-ketogluconate reductase: ghrB; glyoxylate/hydroxypyruvate reductase: ghrA.
D-Glycerate => 2-Phospho-D-glycerate. D-Glycerate + ATP <=> 2-Phospho-D-glycerate + ADP (R08572, EC 2.7.1.165). Catalysed by glycerate 2-kinase: garK (GY169_03360), GY169_04955.
2-Phospho-D-glycerate <=> 3-Phospho-D-glycerate (R01518, EC 5.4.2.11, 5.4.2.12). Catalysed by 2,3-bisphosphoglycerate-dependent phosphoglycerate mutase: gpmA (GY169_16605); 2,3-bisphosphoglycerate-independent phosphoglycerate mutase: gpmM (GY169_01220); 2,3-bisphosphoglycerate-dependent phosphoglycerate mutase: gpmB (GY169_20145).

The pathway described above: Glycine, serine and threonine metabolism - Kluyvera genomosp. 3
KEGG pathway kgn00260
Class: Metabolism > Amino acid metabolism

[Modules complete in this genome]
Serine biosynthesis, glycerate-3P => serine (M00020)
Cysteine biosynthesis, homocysteine + serine => cysteine (M00338)
Threonine biosynthesis, aspartate => homoserine => threonine (M00018)
Glycine cleavage system (M00621)
